Pathway: Carbapenem biosynthesis - Herbaspirillum frisingense
KEGG pathway hfr00332
Organism: Herbaspirillum frisingense (Prokaryotes > Bacteria > Betaproteobacteria > Herbaspirillum)
The steps and any description are KEGG's general ones. This genome's genes are matched to them by orthology.
Class: Metabolism > Biosynthesis of other secondary metabolites

## Reactions
  L-Glutamate => L-Glutamyl 5-phosphate. ATP + L-Glutamate <=> ADP + L-Glutamyl 5-phosphate (R00239, EC 2.7.2.11). Catalysed by glutamate 5-kinase: G5S34_01750.
  L-Glutamyl 5-phosphate => L-Glutamate 5-semialdehyde. L-Glutamate 5-semialdehyde + Orthophosphate + NADP+ <=> L-Glutamyl 5-phosphate + NADPH + H+ (R03313, EC 1.2.1.41). Catalysed by glutamate-5-semialdehyde dehydrogenase: G5S34_03190.
